# Cell cycle organisation > cytokinesis

Organism: Ananas comosus
Source: MapMan bin assignment (PLAZA 5.0)

Cell cycle organisation > cytokinesis > preprophase microtubule organization (19):
LOC109721425 Aco014883 Aco018967 Aco000895 LOC109718686 Aco028092 LOC109712443 Aco005032 Aco025772 Aco014378 Aco026090 LOC109715268 LOC109718152 Aco014451 Aco007026 LOC109719736 Aco006300 Aco010167 Aco021971

Cell cycle organisation > cytokinesis > cell-plate formation (19):
Aco000011 Aco000655 Aco004190 Aco005962 Aco008704 Aco009642 Aco010975 Aco013216 Aco013845 Aco018441 Aco018833 Aco023310 Aco023997 Aco025290 Aco026241 LOC109708223 LOC109709855 LOC109717326 LOC109724005

Cell cycle organisation > cytokinesis > phragmoplast microtubule organization (12):
- Aco017172
- Aco022274
- Aco016332
- LOC109703625 (kinesin-like protein KIN-10A)
- Aco002406
- Aco004932
- LOC109718802 (65-kDa microtubule-associated protein 1-like)
- Aco009730
- Aco021935
- LOC109724270 (microtubule-associated protein RP/EB family member 1B-like)
- Aco001795
- Aco003131

Cell cycle organisation > cytokinesis > phragmoplast disassembly (12):
Aco005640 Aco006713 Aco007657 Aco009956 Aco010307 Aco013236 Aco014386 Aco028822 LOC109713655 LOC109716513 LOC109717565 LOC109724020

Cell cycle organisation > cytokinesis > endoplasmic reticulum (ER) reorganisation (27):
- Aco004251
- Aco005025
- Aco005870
- Aco006404
- Aco009692
- Aco009693
- Aco009694
- Aco013973
- Aco015401
- Aco018394
- Aco023212
- Aco023219
- Aco023748
- LOC109708560 (reticulon-like protein B2)
- LOC109708713 (uncharacterized protein At4g15545)
- LOC109711084 (reticulon-like protein B1)
- LOC109713008 (uncharacterized protein At2g24330-like)
- LOC109713350 (reticulon-like protein B8)
- LOC109716683 (reticulon-like protein B5)
- LOC109717410 (reticulon-like protein B2)
- LOC109718869 (protein ROOT HAIR DEFECTIVE 3-like)
- LOC109719982 (uncharacterized protein At4g15545-like)
- LOC109721781 (protein ROOT HAIR DEFECTIVE 3-like)
- LOC109722373 (reticulon-like protein B2)
- LOC109723679 (reticulon-like protein B12)
- LOC109723864 (reticulon-like protein B16)
- LOC109727288 (uncharacterized protein At2g24330-like)

Identifier: 13.4
Parent bin: Cell cycle organisation
Child terms with annotated genes: Cell cycle organisation > cytokinesis > preprophase microtubule organization (19); Cell cycle organisation > cytokinesis > cell-plate formation (19); Cell cycle organisation > cytokinesis > phragmoplast microtubule organization (12); Cell cycle organisation > cytokinesis > phragmoplast disassembly (12); Cell cycle organisation > cytokinesis > endoplasmic reticulum (ER) reorganisation (27)
